Organism: Rattus norvegicus

Reactions catalysed
Galactosylceramide (d18:1/16:0) + Phosphoadenosine phosphosulfate => 3-O-Sulfogalactosylceramide (d18:1/24:0) + Adenosine 3',5'-diphosphate
Galabiosylceramide (d18:1/22:0) + Phosphoadenosine phosphosulfate => Galabiosylceramide-sulfate + Adenosine 3',5'-diphosphate

Enzyme or complex: Galactosylceramide sulfotransferase (Galactose-3-O-sulfotransferase 1, Gal3st1, UniProt Q5PQK7)